Organism: Phascolarctobacterium succinatutens YIT 12067
Category: Metabolite Pathway / Metabolic
Propagated by homology from SMP0002095

## Summary
The multi-enzyme complex catalyze three reactions that constitute a cycle, which is an essential source of acetyl-CoA. Pyruvate dehydrogenase E1 and dihydrolipoyllysine-residue acetyltransferase catalyzes pyruvic acid to acetyl-CoA and CO2. Acetyl-CoA is required for the TCA cycle. Lipoamide dehydrogenase reduces NAD+ to NADH.

## Compounds and other labels in the diagram
a [pyruvate dehydrogenase E2 protein] N6-dihydrolipoyl-L-lysine; a [pyruvate dehydrogenase E2 protein] N6-lipoyl-L-lysine; a [pyruvate dehydrogenase E2 protein] N6-S-acetyldihydrolipoyl-L-lysine; Acetyl-CoA; Carbon dioxide; Coenzyme A; Disulfide ; Glutaconyl-CoA; Hydrogen Ion; NAD; NADH; Pyridine; Pyruvic acid

## Reactions among these elements
1. Pyruvic acid + a [pyruvate dehydrogenase E2 protein] N6-lipoyl-L-lysine + Hydrogen Ion => a [pyruvate dehydrogenase E2 protein] N6-S-acetyldihydrolipoyl-L-lysine + Carbon dioxide; catalyst: pyruvate dehydrogenase
2. NAD + Coenzyme A + Pyruvic acid => Acetyl-CoA + Carbon dioxide + NADH

Pathway: Pyruvate Decarboxylation to Acetyl-CoA (SMP0310326, PW315983)